EMBL GEMs Cellulophaga tyrosinoxydans DSM 21164: Exchange and demand reactions
Organism: Cellulophaga tyrosinoxydans DSM 21164
137 reactions.

Boundary reactions, extracellular space, both ways: (S)-Propane-1,2-diol; D-Glucose; H2O; H+; L-Leucine; 3-Methylbutanoic acid; L-Alanine; Chloride; L-Arabinose; 4-Aminobutanoate; Acetaldehyde; Acetate; Phosphate; Adenosine; Ammonium; L-Malate; D-Alanyl-D-alanine; L-Asparagine; L-Cysteine; D-Alanine; L-Glutamine; Glycine; L-Arginine; Cys-Gly; Fe3+; L-Lysine; Ornithine; L-Aspartate; Arsenite; Arsenate; Potassium; Methanol; Butyrate (n-C4:0); Calcium; Cellulose (n=6 repeating units); Cellulose (n=4 repeating units); Choline sulfate; Citrate; Magnesium; Mn2+; Co2+; Zinc; Succinate; Formate; CO2; Cu2+; O2; L-Glutamate; Cytidine; Diacetyl; Deoxyadenosine; Deoxycytidine; Dimethyl sulfide; Dimethyl sulfoxide; D-Serine; Deoxyuridine; Celluose (n=500 repeating units, beta-1,4 glc); D-Galacturonate; Ethanol; H2; Fe2+; Enterochelin; Fe-enterobactin; L-Fucose; Sn-Glycero-3-phosphoethanolamine; Glycerophosphoglycerol; D-Galactose; Galactomannan(n=4 repeat units mannose, alpha-1,4 man); Galactomannan (n=600 repeat units mannose, alpha-1,4 man); Galactomannan(n=6 repeat units mannose, alpha-1,4 man); Reduced glutathione; D-Gluconate; Glucomannan (n=4 repeat units, glc beta-1,4 man); Glucomannan (n=600 repeat units, glc beta-1,4 man); Glucomannan (n=6 repeat units, glc beta-1,4 man); D Gluconate; D-Glucuronate; Beta-1,3/1,4-glucan (Barley, n=1500, Glc beta1->3,4 Glc); Beta-1,3/1,4-glucan (Barley, n=6, Glc beta1->3,4 Glc); Beta-1,3/1,4-glucan (Barley, n=4, Glc beta1->3,4 Glc); Glycerol 3-phosphate; D-Glyceraldehyde; Glycine betaine; Glycolate; Glycerol; 4-Amino-4-deoxy-L-arabinose modified core oligosaccharide lipid A (G. metallireducens, variant 2); Guanine; Hydrogen sulfide; 4-Hydroxyphenylacetate; Hypoxanthine; Isobutyrate; L-Isoleucine; Myo-Inositol; KDO(2)-lipid IV(A); Lactose; L-alanine-D-glutamate; L-alanine-L-glutamate; L-Lactate; Laminaribiose; Laminarin (n=30 repeat units, beta -1,3 glc); Undecaprenyl diphosphate; NMN; Nitrite; N Ribosylnicotinamide C11H15N2O5; Nitrate; Uridine; Undecaprenyl diphosphate galactose-rhamnose-mannose-abequose-acetyl; Propionate (n-C3:0); L-Prolinylglycine; Putrescine; Pyruvate; Sulfate; L-Valine; Spermidine; Urea; L-Rhamnose; Salmochelin-S4; Sulfite; Sulfur; D-tartrate; Thiamin; Thymidine; Toluene; Trehalose; Thiosulfate; Undecaprenyl phosphate; Xanthine; Xylan (12 backbone units, 3 glcur side chain); Xylan (4 backbone units, 1 glcur side chain); Xylan (8 backbone units, 2 glcur side chain); Xylotriose; D-Xylose; Xylobiose.
Boundary reactions, cytosol, leaves the system: 5'-deoxyribose; Heme O; Lipoate (protein bound); Siroheme.